Organism: Kytococcus schroeteri. Proteins placed by automatic annotation (unreviewed entries).

Sub-pathway: iminoaspartate from L-aspartate (oxidase route)
Step 1 of 1: L-aspartate oxidase (EC 1.4.3.16). Genes: CYJ76_08170 (A0A2I1P9T4)
  L-aspartate + O2 = iminosuccinate + H2O2 [RHEA:25876]

Sub-pathway: nicotinate D-ribonucleotide from nicotinate
Step 1 of 1: nicotinate phosphoribosyltransferase (EC 6.3.4.21). Genes: CYJ76_04810 (A0A2I1PBH0)
  5-phospho-alpha-D-ribose 1-diphosphate + nicotinate + ATP + H2O = nicotinate beta-D-ribonucleotide + ADP + phosphate + diphosphate [RHEA:36163]

Sub-pathway: quinolinate from L-kynurenine
Step 2 of 3: kynureninase (EC 3.7.1.3). Genes: CYJ76_05660 (A0A2I1PAV5)
  L-kynurenine + H2O = anthranilate + L-alanine + H(+) [RHEA:16813]
  3-hydroxy-L-kynurenine + H2O = 3-hydroxyanthranilate + L-alanine + H(+) [RHEA:25143]

Sub-pathway: nicotinate D-ribonucleotide from quinolinate
Step 1 of 1: nicotinate-nucleotide diphosphorylase (carboxylating) (EC 2.4.2.19). Genes: nadC (CYJ76_08175, A0A2I1P9S1)
  nicotinate beta-D-ribonucleotide + CO2 + diphosphate = quinolinate + 5-phospho-alpha-D-ribose 1-diphosphate + 2 H(+) [RHEA:12733]

Sub-pathway: deamido-NAD(+) from nicotinate D-ribonucleotide
Step 1 of 1: nicotinate-nucleotide adenylyltransferase (EC 2.7.7.18). Genes: nadD (CYJ76_05545, A0A2I1PBE4)
  nicotinate beta-D-ribonucleotide + ATP + H(+) = deamido-NAD(+) + diphosphate [RHEA:22860]

Sub-pathway: NAD(+) from deamido-NAD(+) (ammonia route)
Step 1 of 1: NAD(+) synthase (EC 6.3.1.5). Genes: nadE (CYJ76_06070, A0A2I1PAY6)
  deamido-NAD(+) + NH4(+) + ATP = AMP + diphosphate + NAD(+) + H(+) [RHEA:21188]

Not placed at a step:
Other members. Genes: CYJ76_08165 (A0A2I1P9V5)

Pathway: NAD(+) biosynthesis (cofactor biosynthesis) in Kytococcus schroeteri.
